Pathway: Arginine and proline metabolism - Halyomorpha halys (brown marmorated stink bug)
KEGG pathway hhal00330
Organism: Halyomorpha halys (brown marmorated stink bug) (Eukaryotes > Animals > Insects > other Insecta)
Derived from the reference map by orthology, which does not show that the pathway is active here.
Class: Metabolism > Amino acid metabolism

[Proline metabolism (module M00972, complete in this genome)]
Step 1: L-Ornithine <=> L-Glutamate 5-semialdehyde. L-Ornithine + 2-Oxoglutarate <=> L-Glutamate 5-semialdehyde + L-Glutamate (R00667, EC 2.6.1.13). Catalysed by ornithine--oxo-acid transaminase: Oat (106677289), 106688922.
Step 2: L-Glutamate 5-semialdehyde <=> (S)-1-Pyrroline-5-carboxylate. L-Glutamate 5-semialdehyde <=> (S)-1-Pyrroline-5-carboxylate + H2O (R03314). Non-enzymatic.
Step 3: (S)-1-Pyrroline-5-carboxylate <=> L-Proline. L-Proline + NAD+ <=> (S)-1-Pyrroline-5-carboxylate + NADH + H+ (R01248, EC 1.5.1.2). Catalysed by pyrroline-5-carboxylate reductase: P5cr (106681888), P5cr-2 (106682957). Alternatively: L-Proline + NADP+ <=> (S)-1-Pyrroline-5-carboxylate + NADPH + H+ (R01251, EC 1.5.1.2). Catalysed by pyrroline-5-carboxylate reductase: P5cr, P5cr-2.
Step 4: L-Proline => (S)-1-Pyrroline-5-carboxylate. L-Proline + Quinone <=> (S)-1-Pyrroline-5-carboxylate + Hydroquinone (R01253, EC 1.5.5.2). Catalysed by proline dehydrogenase: 106677674, slgA (106682845).

[Proline biosynthesis, glutamate => proline (module M00015, complete in this genome)]
Step 1: L-Glutamate => L-Glutamyl 5-phosphate. ATP + L-Glutamate <=> ADP + L-Glutamyl 5-phosphate (R00239, EC 2.7.2.11). Catalysed by delta-1-pyrroline-5-carboxylate synthetase: P5CS (106688653).
Step 2: L-Glutamyl 5-phosphate => L-Glutamate 5-semialdehyde. L-Glutamate 5-semialdehyde + Orthophosphate + NADP+ <=> L-Glutamyl 5-phosphate + NADPH + H+ (R03313, EC 1.2.1.41). Catalysed by delta-1-pyrroline-5-carboxylate synthetase: P5CS.
Step 3: L-Glutamate 5-semialdehyde <=> (S)-1-Pyrroline-5-carboxylate. L-Glutamate 5-semialdehyde <=> (S)-1-Pyrroline-5-carboxylate + H2O (R03314). Non-enzymatic.
Step 4: (S)-1-Pyrroline-5-carboxylate <=> L-Proline. Reaction R01251 (P5cr, P5cr-2), as in step 3 of module M00972.

[Polyamine biosynthesis, arginine => agmatine => putrescine => spermidine (module M00133, partly present)]
Step 1: L-Arginine => Agmatine. Reaction R00566. No gene is listed for this step.
Step 2: Agmatine => Putrescine. Reaction R01157. No gene is listed for this step.
Step 3: New starting compound: S-Adenosyl-L-methionine => S-Adenosylmethioninamine. S-Adenosyl-L-methionine + H+ <=> S-Adenosylmethioninamine + CO2 (R00178, EC 4.1.1.50). Catalysed by S-adenosylmethionine decarboxylase: SamDC (106693017).
Step 4: S-Adenosylmethioninamine + Putrescine => Spermidine. S-Adenosylmethioninamine + Putrescine <=> 5'-Methylthioadenosine + Spermidine (R01920, EC 2.5.1.16). Catalysed by spermidine synthase: SpdS (106680730).

[Further reactions]
N4-Acetylaminobutanal => 4-Acetamidobutanoate. N4-Acetylaminobutanal + NAD+ + H2O <=> 4-Acetamidobutanoate + NADH + H+ (R05050, EC 1.2.1.3). Catalysed by aldehyde dehydrogenase (NAD+): 106677483, 106677484, 106678556, 106681371, 106688456; aldehyde dehydrogenase family 7 member A1: Aldh7A1 (106687723).
L-Glutamate 5-semialdehyde => L-Glutamate. L-Glutamate 5-semialdehyde + NADP+ + H2O <=> L-Glutamate + NADPH + H+ (R13148, EC 1.2.1.88). Catalysed by 1-pyrroline-5-carboxylate dehydrogenase: P5CDh1 (106680728).
L-Ornithine => Putrescine. L-Ornithine <=> Putrescine + CO2 (R00670, EC 4.1.1.17). Catalysed by ornithine decarboxylase: 106692729.
L-Arginine => L-Arginine phosphate. ATP + L-Arginine <=> ADP + L-Arginine phosphate (R00554, EC 2.7.3.3). Catalysed by arginine kinase: Argk1 (106683764).
L-Arginine => N(omega)-Hydroxyarginine. L-Arginine + Oxygen + NADPH + H+ <=> N(omega)-Hydroxyarginine + NADP+ + H2O (R00558, EC 1.14.13.39). Catalysed by nitric-oxide synthase, brain: Nos (106678228).
N(omega)-Hydroxyarginine => Nitric oxide. NADPH + 2 N(omega)-Hydroxyarginine + 2 Oxygen + H+ <=> NADP+ + 2 Nitric oxide + 2 L-Citrulline + 2 H2O (R00111, EC 1.14.13.39). Catalysed by nitric-oxide synthase, brain: Nos.
4-Aminobutanoate => Homocarnosine. Homocarnosine + H2O <=> 4-Aminobutanoate + L-Histidine (R01992, EC 3.4.13.18). Catalysed by cytosolic nonspecific dipeptidase: Cndp2 (106688063).
4-Aminobutyraldehyde => 4-Aminobutanoate. 4-Aminobutyraldehyde + NADP+ + H2O <=> 4-Aminobutanoate + NADPH + H+ (R01986, EC 1.2.1.3). Catalysed by aldehyde dehydrogenase (NAD+): 106677483, 106677484, 106678556, 106681371, 106688456; aldehyde dehydrogenase family 7 member A1: Aldh7A1.
4-Aminobutyraldehyde => 4-Aminobutanoate. 4-Aminobutyraldehyde + NAD+ + H2O <=> 4-Aminobutanoate + NADH + H+ (R02549, EC 1.2.1.3). Catalysed by aldehyde dehydrogenase (NAD+): 106677483, 106677484, 106678556, 106681371, 106688456; aldehyde dehydrogenase family 7 member A1: Aldh7A1.
Putrescine => N-Acetylputrescine. Acetyl-CoA + Putrescine <=> CoA + N-Acetylputrescine (R01154, EC 2.3.1.57). Catalysed by diamine N-acetyltransferase: 106677428, 106677435.
S-Adenosylmethioninamine + Spermidine => Spermine. S-Adenosylmethioninamine + Spermidine <=> 5'-Methylthioadenosine + Spermine (R02869, EC 2.5.1.22). Catalysed by spermine synthase: Sms (106681334).
Spermine => Spermidine. Spermine + Oxygen + H2O <=> Spermidine + 3-Aminopropanal + Hydrogen peroxide (R09076, EC 1.5.3.16). Catalysed by spermine oxidase: 106692563.
L-Glutamate 5-semialdehyde => L-Glutamate. L-Glutamate 5-semialdehyde + NAD+ + H2O <=> L-Glutamate + NADH + H+ (R00245, EC 1.2.1.88). Catalysed by 1-pyrroline-5-carboxylate dehydrogenase: P5CDh1.
(S)-1-Pyrroline-5-carboxylate => L-Glutamate. (S)-1-Pyrroline-5-carboxylate + NAD+ + 2 H2O <=> L-Glutamate + NADH + H+ (R00707, EC 1.2.1.88). Catalysed by 1-pyrroline-5-carboxylate dehydrogenase: P5CDh1.
L-Proline => Hydroxyproline. L-Proline + 2-Oxoglutarate + Oxygen <=> Hydroxyproline + Succinate + CO2 (R01252, EC 1.14.11.2). Catalysed by prolyl 4-hydroxylase: 106692507.
L-1-Pyrroline-3-hydroxy-5-carboxylate => Hydroxyproline. Hydroxyproline + NAD+ <=> L-1-Pyrroline-3-hydroxy-5-carboxylate + NADH + H+ (R03291, EC 1.5.1.2). Catalysed by pyrroline-5-carboxylate reductase: P5cr, P5cr-2.
L-1-Pyrroline-3-hydroxy-5-carboxylate => Hydroxyproline. Hydroxyproline + NADP+ <=> L-1-Pyrroline-3-hydroxy-5-carboxylate + NADPH + H+ (R03293, EC 1.5.1.2). Catalysed by pyrroline-5-carboxylate reductase: P5cr, P5cr-2.
L-4-Hydroxyglutamate semialdehyde => L-erythro-4-Hydroxyglutamate. L-erythro-4-Hydroxyglutamate + NADH + H+ <=> L-4-Hydroxyglutamate semialdehyde + NAD+ + H2O (R05051, EC 1.2.1.88). Catalysed by 1-pyrroline-5-carboxylate dehydrogenase: P5CDh1.
L-erythro-4-Hydroxyglutamate => (4R)-4-Hydroxy-2-oxoglutarate. L-erythro-4-Hydroxyglutamate + 2-Oxoglutarate <=> (4R)-4-Hydroxy-2-oxoglutarate + L-Glutamate (R05052, EC 2.6.1.1). Catalysed by aspartate aminotransferase, cytoplasmic: 106682231, Got1 (106683259); aspartate aminotransferase, mitochondrial: Got2 (106689043).
(4R)-4-Hydroxy-2-oxoglutarate => Glyoxylate + Pyruvate. (4R)-4-Hydroxy-2-oxoglutarate <=> Pyruvate + Glyoxylate (R00471, EC 4.1.3.16). Catalysed by 4-hydroxy-2-oxoglutarate aldolase: 106681743.
L-1-Pyrroline-3-hydroxy-5-carboxylate => L-erythro-4-Hydroxyglutamate. L-1-Pyrroline-3-hydroxy-5-carboxylate + NAD+ + 2 H2O <=> L-erythro-4-Hydroxyglutamate + NADH + H+ (R04444, EC 1.2.1.88). Catalysed by 1-pyrroline-5-carboxylate dehydrogenase: P5CDh1.
L-1-Pyrroline-3-hydroxy-5-carboxylate => L-erythro-4-Hydroxyglutamate. L-1-Pyrroline-3-hydroxy-5-carboxylate + NADP+ + 2 H2O <=> L-erythro-4-Hydroxyglutamate + NADPH + H+ (R04445, EC 1.2.1.88). Catalysed by 1-pyrroline-5-carboxylate dehydrogenase: P5CDh1.

[Modules complete in this genome]
Proline biosynthesis, glutamate => proline (M00015)
Proline degradation, proline => glutamate (M00970)
Proline metabolism (M00972)
